A KEGG organism pathway
Organism: Campylobacter corcagiensis (Prokaryotes > Bacteria > Campylobacterota > Campylobacter)
The steps and any description are KEGG's general ones. This genome's genes are matched to them by orthology.

[Reactions]
  UDP-N-acetyl-alpha-D-glucosamine => UDP-N-acetyl-3-(1-carboxyvinyl)-D-glucosamine. Phosphoenolpyruvate + UDP-N-acetyl-alpha-D-glucosamine <=> UDP-N-acetyl-3-(1-carboxyvinyl)-D-glucosamine + Orthophosphate (R00660, EC 2.5.1.7). Catalysed by UDP-N-acetylglucosamine 1-carboxyvinyltransferase: murA (CCORG_0861).
  UDP-N-acetyl-3-(1-carboxyvinyl)-D-glucosamine => UDP-N-acetylmuramate. UDP-N-acetylmuramate + NAD+ <=> UDP-N-acetyl-3-(1-carboxyvinyl)-D-glucosamine + NADH + H+ (R03191, EC 1.3.1.98). Catalysed by UDP-N-acetylmuramate dehydrogenase: murB (CCORG_1571).
  UDP-N-acetylmuramate => UDP-N-acetylmuramoyl-L-alanine. ATP + UDP-N-acetylmuramate + L-Alanine <=> ADP + Orthophosphate + UDP-N-acetylmuramoyl-L-alanine (R03193, EC 6.3.2.8). Catalysed by UDP-N-acetylmuramate--alanine ligase: murC (CCORG_0466).
  UDP-N-acetylmuramoyl-L-alanine => UDP-N-acetylmuramoyl-L-alanyl-D-glutamate. ATP + UDP-N-acetylmuramoyl-L-alanine + D-Glutamate <=> ADP + Orthophosphate + UDP-N-acetylmuramoyl-L-alanyl-D-glutamate (R02783, EC 6.3.2.9). Catalysed by UDP-N-acetylmuramoylalanine--D-glutamate ligase: murD (CCORG_0230).
  UDP-N-acetylmuramoyl-L-alanyl-gamma-D-glutamyl-L-lysine + D-Alanyl-D-alanine => UDPMurNAc(oyl-L-Ala-D-gamma-Glu-L-Lys-D-Ala-D-Ala). ATP + UDP-N-acetylmuramoyl-L-alanyl-gamma-D-glutamyl-L-lysine + D-Alanyl-D-alanine <=> ADP + Orthophosphate + UDPMurNAc(oyl-L-Ala-D-gamma-Glu-L-Lys-D-Ala-D-Ala) (R04573, EC 6.3.2.10). Catalysed by UDP-N-acetylmuramoyl-tripeptide--D-alanyl-D-alanine ligase: murF (CCORG_0804).
  UDPMurNAc(oyl-L-Ala-D-gamma-Glu-L-Lys-D-Ala-D-Ala) + di-trans,poly-cis-Undecaprenyl phosphate => MurAc(oyl-L-Ala-D-gamma-Glu-L-Lys-D-Ala-D-Ala)-diphospho-undecaprenol. UDPMurNAc(oyl-L-Ala-D-gamma-Glu-L-Lys-D-Ala-D-Ala) + di-trans,poly-cis-Undecaprenyl phosphate <=> UMP + MurAc(oyl-L-Ala-D-gamma-Glu-L-Lys-D-Ala-D-Ala)-diphospho-undecaprenol (R05629, EC 2.7.8.13). Catalysed by phospho-N-acetylmuramoyl-pentapeptide-transferase: mraY (CCORG_0231).
  MurAc(oyl-L-Ala-D-gamma-Glu-L-Lys-D-Ala-D-Ala)-diphospho-undecaprenol => Undecaprenyl-diphospho-N-acetylmuramoyl-(N-acetylglucosamine)-L-alanyl-gamma-D-glutamyl-L-lysyl-D-alanyl-D-alanine. MurAc(oyl-L-Ala-D-gamma-Glu-L-Lys-D-Ala-D-Ala)-diphospho-undecaprenol + UDP-N-acetyl-alpha-D-glucosamine <=> Undecaprenyl-diphospho-N-acetylmuramoyl-(N-acetylglucosamine)-L-alanyl-gamma-D-glutamyl-L-lysyl-D-alanyl-D-alanine + UDP (R05662, EC 2.4.1.227). Catalysed by UDP-N-acetylglucosamine--N-acetylmuramyl-(pentapeptide) pyrophosphoryl-undecaprenol N-acetylglucosamine transferase: murG (CCORG_0757).
  UDP-N-acetylmuramoyl-L-alanyl-D-glutamate => UDP-N-acetylmuramoyl-L-alanyl-gamma-D-glutamyl-meso-2,6-diaminopimelate. ATP + UDP-N-acetylmuramoyl-L-alanyl-D-glutamate + meso-2,6-Diaminoheptanedioate <=> ADP + Orthophosphate + UDP-N-acetylmuramoyl-L-alanyl-gamma-D-glutamyl-meso-2,6-diaminopimelate (R02788, EC 6.3.2.13). Catalysed by UDP-N-acetylmuramoyl-L-alanyl-D-glutamate--2,6-diaminopimelate ligase: murE (CCORG_1609).
  UDP-N-acetylmuramoyl-L-alanyl-gamma-D-glutamyl-meso-2,6-diaminopimelate + D-Alanyl-D-alanine => UDP-N-acetylmuramoyl-L-alanyl-D-glutamyl-6-carboxy-L-lysyl-D-alanyl-D-alanine. ATP + UDP-N-acetylmuramoyl-L-alanyl-gamma-D-glutamyl-meso-2,6-diaminopimelate + D-Alanyl-D-alanine <=> ADP + Orthophosphate + UDP-N-acetylmuramoyl-L-alanyl-D-glutamyl-6-carboxy-L-lysyl-D-alanyl-D-alanine (R04617, EC 6.3.2.10). Catalysed by UDP-N-acetylmuramoyl-tripeptide--D-alanyl-D-alanine ligase: murF.
  UDP-N-acetylmuramoyl-L-alanyl-D-glutamyl-6-carboxy-L-lysyl-D-alanyl-D-alanine + di-trans,poly-cis-Undecaprenyl phosphate => Undecaprenyl-diphospho-N-acetylmuramoyl-L-alanyl-D-glutamyl-meso-2,6-diaminopimeloyl-D-alanyl-D-alanine. UDP-N-acetylmuramoyl-L-alanyl-D-glutamyl-6-carboxy-L-lysyl-D-alanyl-D-alanine + di-trans,poly-cis-Undecaprenyl phosphate <=> UMP + Undecaprenyl-diphospho-N-acetylmuramoyl-L-alanyl-D-glutamyl-meso-2,6-diaminopimeloyl-D-alanyl-D-alanine (R05630, EC 2.7.8.13). Catalysed by phospho-N-acetylmuramoyl-pentapeptide-transferase: mraY.
  Undecaprenyl-diphospho-N-acetylmuramoyl-L-alanyl-D-glutamyl-meso-2,6-diaminopimeloyl-D-alanyl-D-alanine => Undecaprenyl-diphospho-N-acetylmuramoyl-(N-acetylglucosamine)-L-alanyl-D-glutamyl-meso-2,6-diaminopimeloyl-D-alanyl-D-alanine. Undecaprenyl-diphospho-N-acetylmuramoyl-L-alanyl-D-glutamyl-meso-2,6-diaminopimeloyl-D-alanyl-D-alanine + UDP-N-acetyl-alpha-D-glucosamine <=> Undecaprenyl-diphospho-N-acetylmuramoyl-(N-acetylglucosamine)-L-alanyl-D-glutamyl-meso-2,6-diaminopimeloyl-D-alanyl-D-alanine + UDP (R05032, EC 2.4.1.227). Catalysed by UDP-N-acetylglucosamine--N-acetylmuramyl-(pentapeptide) pyrophosphoryl-undecaprenol N-acetylglucosamine transferase: murG.
  UDP-N-acetyl-3-(1-carboxyvinyl)-D-glucosamine => UDP-N-acetylmuramate. UDP-N-acetylmuramate + NADP+ <=> UDP-N-acetyl-3-(1-carboxyvinyl)-D-glucosamine + NADPH + H+ (R03192, EC 1.3.1.98). Catalysed by UDP-N-acetylmuramate dehydrogenase: murB.
  D-Alanine <=> D-Alanyl-D-alanine. ATP + 2 D-Alanine <=> ADP + Orthophosphate + D-Alanyl-D-alanine (R01150, EC 6.3.2.4). Catalysed by D-alanine-D-alanine ligase: ddlA (CCORG_0801).
  trans,trans-Farnesyl diphosphate => di-trans,poly-cis-Undecaprenyl diphosphate. trans,trans-Farnesyl diphosphate + 8 Isopentenyl diphosphate <=> di-trans,poly-cis-Undecaprenyl diphosphate + 8 Diphosphate (R06447, EC 2.5.1.31). Catalysed by undecaprenyl diphosphate synthase: ispU (CCORG_0945).
  di-trans,poly-cis-Undecaprenyl diphosphate => di-trans,poly-cis-Undecaprenyl phosphate. di-trans,poly-cis-Undecaprenyl diphosphate + H2O <=> di-trans,poly-cis-Undecaprenyl phosphate + Orthophosphate (R05627, EC 3.6.1.27). Catalysed by undecaprenyl-diphosphatase: bacA (CCORG_0321).

[Other genes on the map]
  pbpA (CCORG_1165): penicillin-binding protein 1A [K05366; EC 2.4.99.28, 3.4.16.4]
  pbpB (CCORG_0867): penicillin-binding protein 1C [K05367; EC 2.4.99.28]
  mrdA (CCORG_0589): penicillin-binding protein 2 [K05515; EC 3.4.16.4]
  ftsI (CCORG_1178): cell division protein FtsI / penicillin-binding protein [K03587; EC 3.4.16.4]

This pathway is Peptidoglycan biosynthesis - Campylobacter corcagiensis.
KEGG pathway ccor00550
Class: Metabolism > Glycan biosynthesis and metabolism
